# DNA replication - Oceanisphaera avium
KEGG pathway ocm03030
Organism: Oceanisphaera avium (Prokaryotes > Bacteria > other Gammaproteobacteria > Oceanisphaera)
Projected from a reference pathway through KEGG orthologs, so not all of it need apply to this organism.
Class: Genetic Information Processing > Replication and repair

[Genes]
- CBP12_05600: DNA polymerase III subunit epsilon [K02342; EC 2.7.7.7]
- CBP12_00685: DNA polymerase III subunit alpha [K02337; EC 2.7.7.7]
- CBP12_03635: DNA polymerase III subunit delta' [K02341; EC 2.7.7.7]
- CBP12_06335: DNA polymerase III subunit delta [K02340; EC 2.7.7.7]
- CBP12_12405: DNA polymerase III subunit chi [K02339; EC 2.7.7.7]
- CBP12_10480: DNA polymerase III subunit beta [K02338; EC 2.7.7.7]
- CBP12_12920: replicative DNA helicase [K02314; EC 5.6.2.3]
- CBP12_08405: DNA primase [K02316; EC 2.7.7.101]
- CBP12_12025: single-stranded DNA-binding protein [K03111]
- CBP12_05605: ribonuclease HI [K03469; EC 3.1.26.4]
- CBP12_00680: ribonuclease HII [K03470; EC 3.1.26.4]
- CBP12_09970: DNA polymerase I [K02335; EC 2.7.7.7]
- ligA (CBP12_06930): DNA ligase (NAD(+)) LigA [K01972; EC 6.5.1.2]
